A KEGG organism pathway
Organism: Lipotes vexillifer (Yangtze River dolphin) (Eukaryotes > Animals > Mammals > Artiodactyla)
The steps and any description are KEGG's general ones. This genome's genes are matched to them by orthology.

Interactions and regulation (reference wiring, genes placed by orthology):
- Key: -> activation, -| inhibition, => induced expression, =| repressed expression, --- binding, -+- dissociation, ..> indirect effect, -/- lost interaction, ... state change.
- LIF -> LIFR/IL6ST
- LIFR/IL6ST -> JAK1/JAK2/JAK3; GRB2; PIK3CD group (PIK3CD, PIK3CB, PIK3CA, PIK3R1, PIK3R3, PIK3R2)
- PIK3CD group -> AKT2/AKT1/AKT3 (indirect effect)
- GRB2 -> MAP2K1/MAP2K2 (indirect effect)
- MAP2K1/MAP2K2 -> MAPK1/MAPK3 (phosphorylation)
- MAPK1/MAPK3 -| TBX3
- TBX3 => NANOG
- NANOG => POU5F1
- POU5F1 => SOX2
- SOX2 => NANOG
- JAK1/JAK2/JAK3 -> STAT3
- STAT3 => KLF4; MYC
- KLF4 => SOX2
- INHBA group (INHBA, INHBB, INHBC, INHBE) -> ACVR1B group (ACVR1B, ACVR1C, ACVR2A, ACVR2B)
- ACVR1B group -> SMAD2/SMAD3
- NODAL -> ACVR1B group
- BMP4 -> BMPR1A group (BMPR1A, BMPR1B, ACVR1, BMPR2)
- BMPR1A group -> SMAD1/SMAD5/SMAD9
- BMPR1A group -| MAPK1/MAPK3; MAPK11 group (MAPK11, MAPK12, MAPK14, MAPK13) (indirect effect)
- SMAD1/SMAD5/SMAD9 => DUSP9; ID1 group (ID1, ID2, ID3, ID4)
- SMAD1/SMAD5/SMAD9 --- SMAD4
- DUSP9 -| MAPK1/MAPK3
- WNT1 group (WNT1, WNT2B, WNT2, WNT3A, WNT3, WNT4, WNT5A, WNT5B, WNT6, WNT7B, WNT7A, WNT8B, WNT8A, WNT9A, WNT9B, WNT10A, WNT10B, WNT11, WNT16) -> FZD3 group (FZD3, FZD4, FZD8, FZD5, FZD6, FZD7, FZD1, FZD10, FZD9, 103076632 [FZD2])
- FZD3 group -> DVL3/DVL2/DVL1
- DVL3/DVL2/DVL1 -| GSK3B
- GSK3B -| CTNNB1 (phosphorylation)
- CTNNB1 -| TCF3
- TCF3 =| ESRRB
- the complex of APC2/APC + AXIN1/AXIN2 + CTNNB1 -> TCF7
- SMAD2/SMAD3 --- SMAD4
- FGF2 -> FGFR1 group (FGFR1, FGFR2, FGFR3, FGFR4)
- FGFR1 group -> HRAS/KRAS/NRAS; PIK3CD group
- HRAS/KRAS/NRAS -> RAF1
- RAF1 -> MAP2K1/MAP2K2 (phosphorylation)
- IGF1 -> IGF1R
- IGF1R -> PIK3CD group
- WNT1 group -> FZD3 group
- GSK3B -| MYC (phosphorylation)

Genes:
- LIF (103087024): leukemia inhibitory factor [K05419]
- LIFR (103079546): leukemia inhibitory factor receptor [K05058]
- IL6ST (103075698): interleukin-6 receptor subunit beta isoform X1 [K05060]
- JAK1 (103072682): tyrosine-protein kinase JAK1 [K11217; EC 2.7.10.2]
- JAK2 (103076804): tyrosine-protein kinase JAK2 [K04447; EC 2.7.10.2]
- JAK3 (103081519): tyrosine-protein kinase JAK3 [K11218; EC 2.7.10.2]
- STAT3 (103086495): signal transducer and activator of transcription 3 [K04692]
- KLF4 (103070688): Krueppel-like factor 4-like isoform X1 [K17846]
- SOX2 (103076684): transcription factor SOX-2-like [K16796]
- MYC (103089962): myc proto-oncogene protein isoform X1 [K04377]
- GRB2 (103079766): growth factor receptor-bound protein 2 isoform X1 [K04364]
- MAP2K1 (103082805): dual specificity mitogen-activated protein kinase kinase 1 isoform X1 [K04368; EC 2.7.12.2]
- MAP2K2 (103090769): dual specificity mitogen-activated protein kinase kinase 2 [K04369; EC 2.7.12.2]
- MAPK1 (103070260): mitogen-activated protein kinase 1 isoform X1 [K04371; EC 2.7.11.24]
- MAPK3 (103075543): mitogen-activated protein kinase 3 [K04371; EC 2.7.11.24]
- PIK3CD (103089257): LOW QUALITY PROTEIN: phosphatidylinositol 4,5-bisphosphate 3-kinase catalytic subunit delta isoform [K00922; EC 2.7.1.153]
- PIK3CB (103088756): phosphatidylinositol 4,5-bisphosphate 3-kinase catalytic subunit beta isoform [K00922; EC 2.7.1.153]
- PIK3CA (103085303): phosphatidylinositol 4,5-bisphosphate 3-kinase catalytic subunit alpha isoform [K00922; EC 2.7.1.153]
- PIK3R1 (103070370): phosphatidylinositol 3-kinase regulatory subunit alpha isoform X1 [K02649]
- PIK3R3 (103078725): LOW QUALITY PROTEIN: phosphatidylinositol 3-kinase regulatory subunit gamma [K02649]
- PIK3R2 (103083960): phosphatidylinositol 3-kinase regulatory subunit beta [K02649]
- AKT2 (103084975): RAC-beta serine/threonine-protein kinase isoform X1 [K04456; EC 2.7.11.1]
- AKT1 (103076365): RAC-alpha serine/threonine-protein kinase isoform X1 [K04456; EC 2.7.11.1]
- AKT3 (103068921): RAC-gamma serine/threonine-protein kinase isoform X1 [K04456; EC 2.7.11.1]
- TBX3 (103084351): LOW QUALITY PROTEIN: T-box transcription factor TBX3-like [K10177]
- NANOG (103083184): homeobox protein NANOG [K10164]
- INHBA (103091071): LOW QUALITY PROTEIN: inhibin beta A chain [K04667]
- INHBB (103078346): inhibin beta B chain [K22687]
- INHBC (103070514): inhibin beta C chain [K22688]
- INHBE (103070245): inhibin beta E chain [K22689]
- NODAL (103082126): nodal homolog [K04666]
- ACVR1B (103076167): activin receptor type-1B isoform X1 [K13567; EC 2.7.11.30]
- ACVR1C (103084357): activin receptor type-1C isoform X1 [K13568; EC 2.7.11.30]
- ACVR2A (103079492): activin receptor type-2A isoform X1 [K04670; EC 2.7.11.30]
- ACVR2B (103087212): activin receptor type-2B [K13596; EC 2.7.11.30]
- SMAD2 (103069124): mothers against decapentaplegic homolog 2 isoform X1 [K04500]
- SMAD3 (103085090): mothers against decapentaplegic homolog 3 [K23605]
- BMP4 (103072786): bone morphogenetic protein 4 isoform X1 [K04662]
- BMPR1A (103068998): bone morphogenetic protein receptor type-1A [K04673; EC 2.7.11.30]
- BMPR1B (103077119): bone morphogenetic protein receptor type-1B isoform X1 [K13578; EC 2.7.11.30]
- ACVR1 (103085459): activin receptor type-1 [K04675; EC 2.7.11.30]
- BMPR2 (103089843): bone morphogenetic protein receptor type-2 [K04671; EC 2.7.11.30]
- SMAD1 (103081175): mothers against decapentaplegic homolog 1 isoform X1 [K04676]
- SMAD5 (103082423): mothers against decapentaplegic homolog 5 isoform X1 [K16790]
- SMAD9 (103070398): mothers against decapentaplegic homolog 9 isoform X1 [K16791]
- SMAD4 (103084261): mothers against decapentaplegic homolog 4 [K04501]
- ID1 (103081985): DNA-binding protein inhibitor ID-1 [K04680]
- ID2 (103089355): DNA-binding protein inhibitor ID-2 [K17693]
- ID3 (103081513): DNA-binding protein inhibitor ID-3 [K17694]
- ID4 (103090432): DNA-binding protein inhibitor ID-4 [K17695]
- DUSP9 (103089447): LOW QUALITY PROTEIN: dual specificity protein phosphatase 9 [K18498; EC 3.1.3.16, 3.1.3.48]
- MAPK11 (103083209): mitogen-activated protein kinase 11 [K04441; EC 2.7.11.24]
- MAPK12 (103077530): mitogen-activated protein kinase 12 [K04441; EC 2.7.11.24]
- MAPK14 (103078049): mitogen-activated protein kinase 14 isoform X1 [K04441; EC 2.7.11.24]
- MAPK13 (103078710): mitogen-activated protein kinase 13 [K04441; EC 2.7.11.24]
- WNT1 (103078640): proto-oncogene Wnt-1 [K03209]
- WNT2B (103089709): protein Wnt-2b [K00182]
- WNT2 (103089326): protein Wnt-2 [K00182]
- WNT3A (103087738): protein Wnt-3a [K00312]
- WNT3 (103081536): proto-oncogene Wnt-3 [K00312]
- WNT4 (103087836): protein Wnt-4 isoform X1 [K00408]
- WNT5A (103070287): protein Wnt-5a-like isoform X1 [K00444]
- WNT5B (103086235): protein Wnt-5b [K00444]
- WNT6 (103079243): protein Wnt-6 [K00445]
- WNT7B (103083305): protein Wnt-7b isoform X1 [K00572]
- WNT7A (103068582): protein Wnt-7a [K00572]
- WNT8B (103086715): protein Wnt-8b [K00714]
- WNT8A (103091305): protein Wnt-8a [K00714]
- WNT9A (103087468): protein Wnt-9a [K01064]
- WNT9B (103081263): protein Wnt-9b [K01064]
- WNT10A (103078970): protein Wnt-10a [K01357]
- WNT10B (103078356): protein Wnt-10b [K01357]
- WNT11 (103091035): protein Wnt-11 [K01384]
- WNT16 (103085163): protein Wnt-16 [K01558]
- FZD7 (103091081): frizzled-7 [K02432]
- FZD1 (103086341): frizzled-1 [K02432]
- 103076632: frizzled-2-like [K02235]
- FZD3 (103079251): frizzled-3 [K02329]
- FZD4 (103086596): frizzled-4 [K02354]
- FZD8 (103088051): LOW QUALITY PROTEIN: frizzled-8 [K02375]
- FZD5 (103087849): frizzled-5 [K02375]
- FZD6 (103074920): frizzled-6 isoform X1 [K02376]
- FZD10 (103081501): LOW QUALITY PROTEIN: frizzled class receptor 10 [K02842]
- FZD9 (103080648): frizzled-9 [K02842]
- DVL3 (103082466): segment polarity protein dishevelled homolog DVL-3 isoform X1 [K02353]
- DVL2 (103078766): segment polarity protein dishevelled homolog DVL-2 [K02353]
- DVL1 (103086975): segment polarity protein dishevelled homolog DVL-1 isoform X1 [K02353]
- GSK3B (103074757): glycogen synthase kinase-3 beta isoform X1 [K03083; EC 2.7.11.26]
- AXIN1 (103085333): axin-1 [K02157]
- AXIN2 (103072027): axin-2 [K04385]
- APC2 (103084983): adenomatous polyposis coli protein 2 [K02085]
- APC (103083467): adenomatous polyposis coli protein isoform X1 [K02085]
- CTNNB1 (103078301): catenin beta-1 isoform X1 [K02105]
- TCF3 (103083785): transcription factor E2-alpha isoform X1 [K09063]
- ESRRB (103087569): steroid hormone receptor ERR2 isoform X1 [K08553]
- TCF7 (103074150): transcription factor 7 [K02620]
- POU5F1 (103077875): POU domain, class 5, transcription factor 1 [K09367]
- FGF2 (103090898): LOW QUALITY PROTEIN: fibroblast growth factor 2 [K18497]
- FGFR1 (103069902): fibroblast growth factor receptor 1 isoform X1 [K04362; EC 2.7.10.1]
- FGFR2 (103090812): fibroblast growth factor receptor 2 isoform X1 [K05093; EC 2.7.10.1]
- FGFR3 (103086424): fibroblast growth factor receptor 3 isoform X1 [K05094; EC 2.7.10.1]
- FGFR4 (103078406): fibroblast growth factor receptor 4 isoform X1 [K05095; EC 2.7.10.1]
- HRAS (103076043): GTPase HRas isoform X1 [K02833]
- KRAS (103077579): GTPase KRas [K07827]
- NRAS (103068734): GTPase NRas [K07828]
- RAF1 (103087933): RAF proto-oncogene serine/threonine-protein kinase isoform X1 [K04366; EC 2.7.11.1]
- IGF1 (103078928): insulin-like growth factor I isoform X1 [K05459]
- IGF1R (103081291): insulin-like growth factor 1 receptor [K05087; EC 2.7.10.1]
- HESX1 (103085128): homeobox expressed in ES cells 1 [K09354]
- ZIC3 (103069169): LOW QUALITY PROTEIN: zinc finger protein ZIC 3 [K18487]
- LEFTY2 (103072481): left-right determination factor 2 isoform X1 [K04668]
- 103073398: left-right determination factor 2-like isoform X1 [K04668]
- SKIL (103088319): ski-like protein isoform X1 [K18499]
- SMARCAD1 (103078625): SWI/SNF-related matrix-associated actin-dependent regulator of chromatin subfamily A containing DEAD/H box 1 isoform X1 [K14439; EC 5.6.2.-]
- KAT6A (103070015): histone acetyltransferase KAT6A [K11305; EC 2.3.1.48]
- SETDB1 (103076461): histone-lysine N-methyltransferase SETDB1 isoform X1 [K11421; EC 2.1.1.366]
- JARID2 (103068915): LOW QUALITY PROTEIN: protein Jumonji [K11478]
- REST (103078260): RE1-silencing transcription factor-like isoform X1 [K09222]
- 103090669: RE1-silencing transcription factor-like isoform X1 [K09222]
- RIF1 (103082877): telomere-associated protein RIF1 isoform X1 [K11138]
- PCGF1 (103084890): polycomb group RING finger protein 1 [K11487]
- PCGF2 (103091319): polycomb group RING finger protein 2 [K11460]
- PCGF3 (103090626): polycomb group RING finger protein 3 [K11488]
- BMI1 (103072022): polycomb complex protein BMI-1 [K11459]
- PCGF5 (103085085): polycomb group RING finger protein 5-like isoform X1 [K11489]
- PCGF6 (103083110): polycomb group RING finger protein 6 isoform X1 [K11470]
- PAX6 (103070651): paired box protein Pax-6 isoform X1 [K08031]
- MEIS1 (103070577): homeobox protein Meis2 isoform X1 [K15613]
- HOXD1 (103069992): homeobox protein Hox-D1 [K09301]
- HOXA1 (103077583): homeobox protein Hox-A1 isoform X1 [K09301]
- HOXB1 (103083079): homeobox protein Hox-B1 [K09301]
- LHX5 (103083733): LIM/homeobox protein Lhx5 [K18493]
- OTX1 (103077296): homeobox protein OTX1 isoform X1 [K09326]
- NEUROG1 (103080509): neurogenin-1 [K09081]
- HAND1 (103072384): heart- and neural crest derivatives-expressed protein 1 [K09071]
- DLX5 (103072728): homeobox protein DLX-5 [K18489]
- MYF5 (103079311): myogenic factor 5 [K18484]
- ONECUT1 (103090061): hepatocyte nuclear factor 6 [K08026]
- ISL1 (103069810): insulin gene enhancer protein ISL-1 [K09370]
- ZFHX3 (103069757): zinc finger homeobox protein 3 [K09378]
- ESX1 (103090446): homeobox protein ESX1 [K18491]
- 103080138: homeobox protein ESX1-like [K18491]

The pathway described above: Signaling pathways regulating pluripotency of stem cells - Lipotes vexillifer (Yangtze River dolphin)
KEGG pathway lve04550
Class: Cellular Processes > Cellular community - eukaryotes

Pluripotent stem cells (PSCs) are basic cells with an indefinite self-renewal capacity and the potential to generate all the cell types of the three germinal layers. The types of PSCs known to date include embryonic stem (ES) and induced pluripotent stem (iPS) cells. ES cells are derived from the inner cell mass (ICM) of blastocyst-stage embryos. iPS cells are generated by reprogramming somatic cells back to pluripotent state with defined reprogramming factors, Oct4, Sox2, Klf4 and c-Myc (also known as Yamanaka factors). PSCs including ES cells and iPS cells are categorized into two groups by their morphology, gene expression profile and external signal dependence. Conventional mouse-type ES/iPS cells are called 'naive state' cells. They are mainly maintained under the control of LIF and BMP signaling. On the other hand, human-type ES/iPS cells, which are in need of Activin and FGF signaling, are termed 'primed state'. However, these signaling pathways converge towards the activation of a core transcriptional network that is similar in both groups and involves OCt4, Nanog and Sox2. The three transcription factors and their downstream target genes coordinately promote self-renewal and pluripotency.

Related pathways:
- MAPK signaling pathway; PI3K-Akt signaling pathway; Wnt signaling pathway; TGF-beta signaling pathway; JAK-STAT signaling pathway
